Aromatic Compounds Degradation, B Ketoadipate pathway in Gillisia marina CBA3202
Subsystem of EMBL GEMs Gillisia marina CBA3202, a genome-scale metabolic model of Gillisia marina CBA3202. It holds 4 reactions and 1 gene.
The model file names no subsystems; reactions are grouped by the subsystem or pathway that their identifiers have in BiGG, VMH, KEGG or MetaCyc, so a group may be only a fragment of its pathway.

1. Dehydroshikimate dehydratase, EC 4.2.1.118
   3-Dehydroshikimate → H2O + 3,4-Dihydroxybenzoate  (cytosol)

2. Protocatechuate 3 4 dioxygenase, EC 1.13.11.3
   O2 + 3,4-Dihydroxybenzoate → 2 H+ + Cis,cis-Butadiene-1,2,4-tricarboxylate  (cytosol)

3. MUCCY kt, EC 5.5.1.2
   H+ + Cis,cis-Butadiene-1,2,4-tricarboxylate → 4-Carboxymuconolactone  (cytosol)

4. 3-oxoadipate enol-lactone hydrolase, EC 3.1.1.24
   H2O + 5-Oxo-4,5-dihydrofuran-2-acetate → H+ + 3-Oxoadipate  (cytosol)
   Genes: WP_010227493.1